A KEGG organism pathway
Organism: Lipotes vexillifer (Yangtze River dolphin) (Eukaryotes > Animals > Mammals > Artiodactyla)
Projected from a reference pathway through KEGG orthologs, so not all of it need apply to this organism.

Interactions and regulation (reference wiring, genes placed by orthology):
Key: -> activation, -| inhibition, => induced expression, =| repressed expression, --- binding, -+- dissociation, ..> indirect effect, -/- lost interaction, ... state change.
PRL -> PRLR
PRLR -> JAK2
JAK2 -> SHC1 group (SHC1, SHC2, SHC3, SHC4)
SHC1 group -> SRC; GRB2
SRC -> PIK3CA group (PIK3CA, PIK3CB, PIK3CD, PIK3R1, PIK3R3, PIK3R2)
PIK3CA group -> Phosphatidylinositol-3,4,5-trisphosphate
Phosphatidylinositol-3,4,5-trisphosphate -> AKT3/AKT1/AKT2
AKT3/AKT1/AKT2 -| FOXO3 (phosphorylation)
FOXO3 => GALT
GRB2 -> SOS1/SOS2
SOS1/SOS2 -> HRAS/KRAS/NRAS
HRAS/KRAS/NRAS -> RAF1; MAPK10/MAPK8/MAPK9
MAPK10/MAPK8/MAPK9 -> MAPK12 group (MAPK12, MAPK14, MAPK13, MAPK11)
MAPK12 group -> MAPK1/MAPK3
MAPK1/MAPK3 -> FOS/103072956 [FOS] (indirect effect)
FOS/103072956 [FOS] => CCND1
RAF1 -> MAP2K1/MAP2K2 (phosphorylation)
RAF1 -> PIK3CA group
RAF1 -> Phosphatidylinositol-3,4,5-trisphosphate
AKT3/AKT1/AKT2 -| GSK3B (phosphorylation)
GSK3B -| CCND1 (phosphorylation)
MAP2K1/MAP2K2 -> MAPK1/MAPK3 (phosphorylation)
JAK2 -> STAT1 group (STAT1, STAT3, STAT5A, STAT5B)
STAT1 group => CCND1; CISH; TNFSF11; 103083902 [WAP]; ELF5; CSN2; LHCGR; ESR1/ESR2; IRF1; TH; PRLR; SLC2A2; GCK; CCND2; INS
CISH -| PRLR
SOCS1 group (SOCS1, SOCS2, SOCS3, SOCS4, SOCS5, SOCS7, SOCS6) -| JAK2; STAT1 group
TNFSF11 -> TNFRSF11A
TNFRSF11A -> NFKB1/RELA (indirect effect)
NFKB1/RELA => CCND1
CGA/LHB -> LHCGR
LHCGR -> CYP17A1 (indirect effect)

Genes:
TH (103086024): tyrosine 3-monooxygenase [K00501; EC 1.14.16.2]
CYP17A1 (103081477): steroid 17-alpha-hydroxylase/17,20 lyase-like [K00512; EC 1.14.14.19, 1.14.14.32]
PIK3CA (103085303): phosphatidylinositol 4,5-bisphosphate 3-kinase catalytic subunit alpha isoform [K00922; EC 2.7.1.153]
PIK3CB (103088756): phosphatidylinositol 4,5-bisphosphate 3-kinase catalytic subunit beta isoform [K00922; EC 2.7.1.153]
PIK3CD (103089257): LOW QUALITY PROTEIN: phosphatidylinositol 4,5-bisphosphate 3-kinase catalytic subunit delta isoform [K00922; EC 2.7.1.153]
GALT (103073849): galactose-1-phosphate uridylyltransferase isoform X1 [K00965; EC 2.7.7.12]
NFKB1 (103068644): nuclear factor NF-kappa-B p105 subunit isoform X1 [K02580]
PIK3R1 (103070370): phosphatidylinositol 3-kinase regulatory subunit alpha isoform X1 [K02649]
PIK3R3 (103078725): LOW QUALITY PROTEIN: phosphatidylinositol 3-kinase regulatory subunit gamma [K02649]
PIK3R2 (103083960): phosphatidylinositol 3-kinase regulatory subunit beta [K02649]
HRAS (103076043): GTPase HRas isoform X1 [K02833]
GSK3B (103074757): glycogen synthase kinase-3 beta isoform X1 [K03083; EC 2.7.11.26]
SOS1 (103079242): son of sevenless homolog 1 [K03099]
SOS2 (103081084): son of sevenless homolog 2-like [K03099]
LHCGR (103091028): lutropin-choriogonadotropic hormone receptor isoform X1 [K04248]
GRB2 (103079766): growth factor receptor-bound protein 2 isoform X1 [K04364]
RAF1 (103087933): RAF proto-oncogene serine/threonine-protein kinase isoform X1 [K04366; EC 2.7.11.1]
MAP2K1 (103082805): dual specificity mitogen-activated protein kinase kinase 1 isoform X1 [K04368; EC 2.7.12.2]
MAP2K2 (103090769): dual specificity mitogen-activated protein kinase kinase 2 [K04369; EC 2.7.12.2]
MAPK1 (103070260): mitogen-activated protein kinase 1 isoform X1 [K04371; EC 2.7.11.24]
MAPK3 (103075543): mitogen-activated protein kinase 3 [K04371; EC 2.7.11.24]
103072956: uncharacterized protein LOC103072956 [K04379]
FOS (103084433): proto-oncogene c-Fos isoform X1 [K04379]
MAPK10 (103078792): mitogen-activated protein kinase 10 isoform X1 [K04440; EC 2.7.11.24]
MAPK8 (103084630): mitogen-activated protein kinase 8 isoform X1 [K04440; EC 2.7.11.24]
MAPK9 (103087676): mitogen-activated protein kinase 9 isoform X1 [K04440; EC 2.7.11.24]
MAPK12 (103077530): mitogen-activated protein kinase 12 [K04441; EC 2.7.11.24]
MAPK14 (103078049): mitogen-activated protein kinase 14 isoform X1 [K04441; EC 2.7.11.24]
MAPK13 (103078710): mitogen-activated protein kinase 13 [K04441; EC 2.7.11.24]
MAPK11 (103083209): mitogen-activated protein kinase 11 [K04441; EC 2.7.11.24]
JAK2 (103076804): tyrosine-protein kinase JAK2 [K04447; EC 2.7.10.2]
AKT3 (103068921): RAC-gamma serine/threonine-protein kinase isoform X1 [K04456; EC 2.7.11.1]
AKT1 (103076365): RAC-alpha serine/threonine-protein kinase isoform X1 [K04456; EC 2.7.11.1]
AKT2 (103084975): RAC-beta serine/threonine-protein kinase isoform X1 [K04456; EC 2.7.11.1]
CCND1 (103090612): G1/S-specific cyclin-D1 [K04503]
INS (103085742): insulin [K04526]
STAT3 (103086495): signal transducer and activator of transcription 3 [K04692]
SOCS1 (103089381): suppressor of cytokine signaling 1 [K04694]
SOCS2 (103070250): suppressor of cytokine signaling 2 isoform X1 [K04695]
SOCS3 (103071774): suppressor of cytokine signaling 3 [K04696]
SOCS4 (103076129): suppressor of cytokine signaling 4 [K04697]
SOCS5 (103086373): suppressor of cytokine signaling 5 [K04698]
SOCS7 (103069963): suppressor of cytokine signaling 7 [K04699]
SOCS6 (103077283): suppressor of cytokine signaling 6 [K04699]
CISH (103077441): cytokine-inducible SH2-containing protein [K04701]
RELA (103087304): transcription factor p65 isoform X1 [K04735]
PRLR (103079910): prolactin receptor isoform X1 [K05081]
TNFRSF11A (103084330): tumor necrosis factor receptor superfamily member 11A [K05147]
PRL (103068298): prolactin-like isoform X1 [K05439]
TNFSF11 (103074658): tumor necrosis factor ligand superfamily member 11 [K05473]
SRC (103072342): proto-oncogene tyrosine-protein kinase Src [K05704; EC 2.7.10.2]
SHC1 (103074885): SHC-transforming protein 1 isoform X1 [K06279]
SLC2A2 (103086850): solute carrier family 2, facilitated glucose transporter member 2 isoform X1 [K07593]
KRAS (103077579): GTPase KRas [K07827]
NRAS (103068734): GTPase NRas [K07828]
LHB (103086103): luteinizing hormone beta polypeptide [K08521]
CGA (103072990): glycoprotein hormones, alpha polypeptide [K08522]
ESR1 (103069191): estrogen receptor [K08550]
ESR2 (103068725): estrogen receptor beta [K08551]
FOXO3 (103084467): forkhead box protein O3 [K09408]
IRF1 (103091124): interferon regulatory factor 1 [K09444]
CCND2 (103077970): G1/S-specific cyclin-D2 [K10151]
STAT1 (103069117): LOW QUALITY PROTEIN: signal transducer and activator of transcription 1-like [K11220]
STAT5A (103082535): signal transducer and activator of transcription 5A isoform X1 [K11223]
STAT5B (103082258): LOW QUALITY PROTEIN: signal transducer and activator of transcription 5B [K11224]
GCK (103074175): glucokinase isoform X1 [K12407; EC 2.7.1.2]
ELF5 (103075686): ETS-related transcription factor Elf-5 isoform X1 [K17101]
103083902: whey acidic protein [K17106]
CSN2 (103077783): beta-casein [K17107]
SHC2 (103088833): SHC-transforming protein 2 [K17447]
SHC3 (103078122): SHC-transforming protein 3 [K17448]
SHC4 (103088900): SHC-transforming protein 4 isoform X1 [K17449]

Name of this pathway: Prolactin signaling pathway - Lipotes vexillifer (Yangtze River dolphin)
KEGG pathway lve04917
Class: Organismal Systems > Endocrine system
